Organism: Helicobacter winghamensis. Proteins placed by automatic annotation (unreviewed entries).

Sub-pathway: spermidine from putrescine
Step 1 of 1: spermidine synthase (EC 2.5.1.16). Genes: speE (BCM31_04830, A0A2N3PJ90)
  S-adenosyl 3-(methylsulfanyl)propylamine + putrescine = S-methyl-5'-thioadenosine + spermidine + H(+) [RHEA:12721]

Pathway: spermidine biosynthesis (amine and polyamine biosynthesis) in Helicobacter winghamensis.
